EMBL GEMs Corynebacterium frankenforstense DSM 45800 ST18: Glyoxylate Metabolism
Organism: Corynebacterium frankenforstense DSM 45800 ST18
3 reactions and 2 genes.
The model file names no subsystems; reactions are grouped by the subsystem or pathway that their identifiers have in BiGG, VMH, KEGG or MetaCyc, so a group may be only a fragment of its pathway.

reaction | equation | compartment | EC | gene rule | PMID
Glycerate kinase | ATP + (R)-Glycerate => 3-Phospho-D-glycerate + ADP + H+ | cytosol | 2.7.1.31 | WP_083666895.1 | -
Glycolate dehydrogenase (NAD) | Glyoxylate + H+ + NADH => Glycolate + NAD+ | cytosol | 1.1.1.79 | WP_075664357.1 | -
Glycolate dehydrogenase (NADP) | Glyoxylate + H+ + NADPH => Glycolate + NADP+ | cytosol | 1.1.1.79 | WP_075664357.1 | -